amino acid metabolism > synthesis > aspartate family > asparagine > asparagine synthetase;amino acid metabolism > synthesis > aspartate family > asparagine
Chlamydomonas reinhardtii, MapMan bin assignment (MapMan 3, JGI v5.5)

Parent bin: amino acid metabolism > synthesis > aspartate family > asparagine > asparagine synthetase;amino acid metabolism > synthesis > aspartate family

Genes assigned to this bin (1):
- CHLRE_01g004300v5 (uncharacterized protein)
